MapMan bin: Photosynthesis > photophosphorylation > photosystem II > photosynthetic acclimation
Species: Tripterygium wilfordii
Database: MapMan bin assignment (PLAZA 5.0)
Identifier: 1.1.1.5
Parent bin: Photosynthesis > photophosphorylation > photosystem II
Child terms with annotated genes: Photosynthesis > photophosphorylation > photosystem II > photosynthetic acclimation > regulatory phosphorylation (4); Photosynthesis > photophosphorylation > photosystem II > photosynthetic acclimation > regulatory acetylation (1); Photosynthesis > photophosphorylation > photosystem II > photosynthetic acclimation > non-photochemical quenching (NPQ) (8); Photosynthesis > photophosphorylation > photosystem II > photosynthetic acclimation > thylakoid grana stacking (10); Photosynthesis > photophosphorylation > photosystem II > photosynthetic acclimation > acclimation factor activities (7)

Photosynthesis > photophosphorylation > photosystem II > photosynthetic acclimation > regulatory phosphorylation (4):
TWI53G1769, TWI31G1069, TWI79G1460, TWI14G0570

Photosynthesis > photophosphorylation > photosystem II > photosynthetic acclimation > regulatory acetylation (1):
- TWI74G0515

Photosynthesis > photophosphorylation > photosystem II > photosynthetic acclimation > non-photochemical quenching (NPQ) (8):
- TWI32G0667
- TWI09G0920
- TWI38G0712
- TWI36G0925
- TWI34G1827
- TWI34G1215
- TWI56G0054
- TWI39G0401

Photosynthesis > photophosphorylation > photosystem II > photosynthetic acclimation > thylakoid grana stacking (10):
TWI12G1124, TWI14G0688, TWI14G0693, TWI59G0208, TWI59G0709, TWI60G0438, TWI74G1478, TWI77G0595, TWI81G0140, TWI81G0640

Photosynthesis > photophosphorylation > photosystem II > photosynthetic acclimation > acclimation factor activities (7):
TWI31G0015, TWI34G0058, TWI38G1005, TWI53G1226, TWI53G2009, TWI63G0502, TWI63G0613
